DTDP-L-rhamnose biosynthesis in Anaerobutyricum hallii

Class: Carbohydrate biosynthesis. Proteins placed by automatic annotation (unreviewed entries).

Member: dTDP-4-dehydrorhamnose 3,5-epimerase (EC 5.1.3.13). Genes: EHLA_0293 (A0A285PN49), rfbC (DW833_11520, A0A374N3C1)
  dTDP-4-dehydro-6-deoxy-alpha-D-glucose = dTDP-4-dehydro-beta-L-rhamnose [RHEA:16969]
Other members. Genes: EHLA_0294 (A0A285PN85), rfbD (DW833_11525, A0A414B3K0)
